EMBL GEMs Nocardia brevicatena NBRC 12119: genome-scale metabolic model of Nocardia brevicatena NBRC 12119
Built automatically with CarveMe from the RefSeq genome (Machado et al. 2018, PMID 30192979).

The model has 1478 reactions, 1071 metabolites and 874 genes. Metabolites by compartment: cytosol 817, extracellular space 133, periplasm 121.
The model file names no subsystems; reactions are grouped by the subsystem or pathway that their identifiers have in BiGG, VMH, KEGG or MetaCyc, so a group may be only a fragment of its pathway.

Subsystems (reactions, genes):
- Exchange and demand reactions: 134, 0
- Cofactor and Prosthetic Group Biosynthesis: 126, 127
- Cell Envelope Biosynthesis: 107, 52
- Transport, Inner Membrane: 102, 37
- Nucleotide Salvage Pathway: 93, 68
- Glycerophospholipid metabolism: 82, 21
- Alternate Carbon Metabolism: 77, 80
- Transport: 73, 39
- Membrane Lipid Metabolism: 50, 32
- Transport, Outer Membrane Porin: 33, 0
- Arginine and proline metabolism: 33, 38
- Transport, extracellular: 28, 17
- Glycolysis / Gluconeogenesis: 24, 34
- Valine, leucine, and isoleucine metabolism: 20, 22
- Purine and Pyrimidine Biosynthesis: 20, 23
- Reactions with no subsystem: 20, 15
- Tyrosine, Tryptophan, and Phenylalanine Metabolism: 19, 19
- Inorganic Ion Transport and Metabolism: 19, 8
- Fatty Acid Metabolism: 19, 12
- Methionine Metabolism: 16, 12
- Folate Metabolism: 16, 16
- Pyruvate metabolism: 14, 20
- Oxidative Phosphorylation: 14, 30
- Citric Acid Cycle: 13, 20
- Threonine and Lysine Metabolism: 12, 19
- Nitrogen metabolism: 11, 11
- Membrane Metabolism: 11, 5
- Carbohydrates and related molecules: 10, 5
- Histidine metabolism: 10, 13
- Aromatic Compound degradation: 10, 7
- Glycine and Serine Metabolism: 10, 14
- Pentose phosphate pathway: 9, 11
- Cysteine Metabolism: 8, 16
- Anaplerotic Reactions: 8, 9
- Transport, Outer Membrane: 7, 1
- Phosphate and sulfur: 7, 1
- Vitamins and Cofactor Biosynthesis: 6, 4
- Redox Metabolism: 6, 11
- Lysine metabolism: 6, 5
- Fatty acid activation: 6, 10
- Aromatic Compounds Degradation, B Ketoadipate pathway: 5, 1
- Lipids: 5, 5
- Alanine and Aspartate Metabolism: 5, 10
- Methylglyoxal Metabolism: 5, 6
- Other Amino Acid Metabolism: 5, 6
- Valine, leucine and isoleucine degradation: 5, 4
- 4 hydroxyphenylacetate catabolism: 4, 1
- Murein Recycling: 4, 2
- TCA cycle: 4, 8
- Amino Acid Metabolism: 4, 6
- Sulfur metabolism: 4, 4
- Putative Transporters: 4, 0
- Polyprenyl Metabolism: 4, 1
- Glutamate metabolism: 4, 6
- Glyoxylate and dicarboxylate metabolism: 4, 5
- Energy Metabolism: 4, 4
- Lipopolysaccharide Biosynthesis / Recycling: 4, 0
- Tyrosine metabolism: 3, 3
- Fatty Acid Degradation: 3, 11
- Propanoate metabolism: 3, 9
- Butanoate metabolism: 3, 4
- Nucleotide Metabolism: 3, 3
- Aromatic Compounds Degradation, Toluene Pathway: 3, 2
- Pyrimidine metabolism: 3, 2
- Amino acids and related molecules: 3, 2
- Membrane bioenergetics: 3, 2
- Galactose metabolism: 3, 0
- Central Metabolism: 3, 4
- Glyoxylate Metabolism: 3, 2
- Murein Biosynthesis: 3, 6
- NAD Metabolism: 3, 1
- Phenylalanine metabolism: 3, 6
- Purine synthesis: 2, 1
- Glycerolipid metabolism: 2, 5
- Glycine, serine and threonine metabolism: 2, 4
- Alternate Carbon and Nitrogen source, Amines and Polyamines Metabolism: 2, 3
- Starch and sucrose metabolism: 2, 2
- Purine metabolism: 2, 1
- Folate biosynthesis: 2, 1
- Riboflavin metabolism: 2, 3
- Photosynthesis: 2, 1
- Glucan Metabolism: 2, 1
- Channel-type facilitator: 2, 6
- Sugar Metabolism: 2, 1
- Biomass and maintenance functions: 2, 5
- Gluconeogenesis: 2, 3
- Respiration: 2, 2
- Cofactor Metabolism: 2, 2
- Xylan Metabolism: 2, 1
- Benzoate degradation: 1, 2
- Urea cycle and metabolism of amino groups: 1, 1
- Aminosugars metabolism: 1, 1
- Transport of unknown mechanism: 1, 0
- Thiamine metabolism: 1, 1
- IMP Biosynthesis: 1, 3
- Ubiquinone Biosynthesis: 1, 1
- Cellulose Metabolism: 1, 0
- Transport, ABC system: 1, 3
- UTP/CTP de novo Synthesis: 1, 1
- Phenylacetyl-CoA pathway: 1, 4
- Fatty acid synthesis: 1, 0
- Methane metabolism: 1, 2
- Wood Ljungadhl Pathway: 1, 1
- Respiratory chain: 1, 2
- One carbon pool by folate: 1, 1
- Terpenoid backbone biosynthesis: 1, 2
- Glycine, serine, alanine, and threonine metabolism: 1, 1
- Laminarine Metabolism: 1, 1
- Fructose and mannose metabolism: 1, 1
- Inositol phosphate metabolism: 1, 1
- 1 2 Propanediol Catabolism: 1, 1
- Inositol Metabolism: 1, 1
- Nicotinate and nicotinamide metabolism: 1, 1
- Other: 1, 0
- Nitrite metabolism: 1, 1
- Glutathione metabolism: 1, 2
- Photorespiration/Glyoxylate Degredation: 1, 2
- CoA Biosynthesis: 1, 1
- Vitamin B6 metabolism: 1, 2
- Pyridoxine Metabolism: 1, 1
- Nucleotides: 1, 2
- Oxidoreduction of electron transfer metabolites: 1, 1
- Cofactor and Prosthetic Group Metabolism: 1, 5
- Tryptophan metabolism: 1, 2
- Nucleotides and nucleic acids: 1, 0

Biomass reaction Biomass reaction: 0.000215957 10-Formyltetrahydrofolate + 0.497466 L-Alanine + 0.000215957 S-Adenosyl-L-methionine + 0.286451 L-Arginine + 0.233442 L-Asparagine + 0.233442 L-Aspartate + 52.4155 ATP + 0.00504062 Calcium + 0.00504062 Chloride + 0.000557809 Coenzyme A + 9.68419e-05 Co2+ + 0.129292 CTP + 0.000686609 Cu2+ + 0.0886878 L-Cysteine + 0.0253397 DATP + 0.0261638 DCTP + 0.0261638 DGTP + 0.0253397 DTTP + 0.000215957 Flavin adenine dinucleotide oxidized + 0.00650293 Fe2+ + 0.00756142 Fe3+ + 0.254849 L-Glutamine + 0.254849 L-Glutamate + 0.59329 Glycine + 0.208303 GTP + 47.0666 H2O + 0.0917461 L-Histidine + 0.281354 L-Isoleucine + 0.189029 Potassium + 0.436303 L-Leucine + 0.332324 L-Lysine + 0.148832 L-Methionine + 0.00840103 Magnesium + 0.000215957 5,10-Methylenetetrahydrofolate + 0.000669178 Mn2+ + 9.68419e-05 Menaquinol 8 + 0.00177318 Nicotinamide adenine dinucleotide + 0.000432883 Nicotinamide adenine dinucleotide phosphate + 0.179414 L-Phenylalanine + 0.214074 L-Proline + 0.000215957 Pyridoxal 5'-phosphate + 0.000215957 Riboflavin + 0.208977 L-Serine + 0.004201 Sulfate + 0.000215957 5,6,7,8-Tetrahydrofolate + 0.000215957 Thiamine diphosphate + 0.245675 L-Threonine + 0.0550478 L-Tryptophan + 0.133541 L-Tyrosine + 0.0968419 Undecaprenyl-diphospho-N-acetylmuramoyl-(N-acetylglucosamine)-L-ala-D-glu-meso-2,6-diaminopimeloyl-D-ala-D-ala + 0.139553 UTP + 0.409798 L-Valine + 0.000330231 Zinc => 52.2462 ADP + 52.2462 H+ + 52.242 Phosphate + 0.749462 Diphosphate